Biosynthesis of unsaturated fatty acids in Frankia symbiont subsp. Datisca glomerata
Subsystem of Path2Models BMID000000141038, a genome-scale metabolic model of Frankia symbiont subsp. Datisca glomerata. It holds 14 reactions and 23 genes.
The model assigns no subsystems; reactions are grouped by the KEGG pathway of their KEGG reaction, so a group may be only a fragment of its pathway. Arrows are two-way because the pipeline did not curate directions.

reaction | equation | compartment | EC | gene rule | PMID
MNXR59480_i: Acyl-[acyl-carrier-protein],hydrogen-donor:oxygen oxidoreductase | Oleoyl-[acyl-carrier protein] + 2 H2O + an oxidized electron acceptor ⇌ Octadecanoyl-[acyl-carrier protein] + AH2 + dioxygen | intracellular | 1.14.19.2 | FsymDg_1327 or FsymDg_0740 or FsymDg_3020 | -
MNXR1839_i: R07765 | H(+) + NADH(2-) + (2E)-Octadecenoyl-[acp] ⇌ Octadecanoyl-[acyl-carrier protein] + NAD(+) | intracellular | 1.3.1.93 | FsymDg_1766 | -
MNXR14994_i: steroyl-CoA,hydrogen-donor:oxygen oxidoreductase | 2 H(+) + 2 ferrocytochrome b5 + stearoyl-CoA(4-) + dioxygen ⇌ 2 ferricytochrome b5 + 2 H2O + oleoyl-CoA(4-) | intracellular | 1.14.19.1 | FsymDg_0740 or FsymDg_1327 or FsymDg_3020 or MetaCyc_GHLT_172_MONOMER or MetaCyc_GHLT_1342_MONOMER or MetaCyc_GHLT_1930_MONOMER or MetaCyc_GHLT_754_MONOMER or MetaCyc_GHLT_3043_MONOMER | -
MNXR1991_i: Oleoyl-CoA hydrolase | H2O + oleoyl-CoA(4-) ⇌ H(+) + CoA + oleate | intracellular | 3.1.2.-, 3.1.2.2, 3.1.2.20 | FsymDg_2986 | -
MNXR148_i: R07764 | H2O + (2E)-Octadecenoyl-[acp] ⇌ 3-Hydroxyoctadecanoyl-[acp] | intracellular | 4.2.1.134 | FsymDg_3054 or FsymDg_3056 | -
MNXR192_i: R07763 | H(+) + 3-Oxostearoyl-[acp] + NADPH ⇌ 3-Hydroxyoctadecanoyl-[acp] + NADP(+) | intracellular | 1.1.1.100 | FsymDg_1770 or FsymDg_1840 or FsymDg_2012 or FsymDg_3057 or FsymDg_4210 | -
MNXR60504_i: R07759 | H(+) + 3-oxooctadecanoyl-CoA(4-) + NADPH ⇌ 3-hydroxyoctadecanoyl-CoA(4-) + NADP(+) | intracellular | 1.1.1.-, 1.1.1.211, 1.1.1.330 | FsymDg_1770 or FsymDg_1840 or FsymDg_2012 or FsymDg_3057 or FsymDg_4210 | -
MNXR55317_i: R07760 | H2O + trans-2-octadecenoyl-CoA(4-) ⇌ 3-hydroxyoctadecanoyl-CoA(4-) | intracellular | 4.2.1.-, 4.2.1.134, 4.2.1.17, 4.2.1.74 | - | -
MNXR60505_i: R07761 | H(+) + NADPH + trans-2-octadecenoyl-CoA(4-) ⇌ stearoyl-CoA(4-) + NADP(+) | intracellular | 1.3.1.-, 1.3.1.38 | - | -
MNXR1990_i: Stearoyl-CoA hydrolase | H2O + stearoyl-CoA(4-) ⇌ H(+) + CoA + stearate | intracellular | 3.1.2.2, 3.1.2.20 | FsymDg_2986 | -
MNXR36453_i: R07762 | CO(2) + 3-Oxostearoyl-[acp] + holo-[acyl-carrier protein] ⇌ carboxyacetyl-[acyl-carrier protein] + palmitoyl-[acyl-carrier protein] | intracellular | 2.3.1.179, 2.3.1.199, 2.3.1.41 | FsymDg_3052 or FsymDg_3055 or FsymDg_3571 | -
MNXR44311_i: R07951 | H2O + (2E,6Z,9Z,12Z,15Z,18Z)-Tetracosahexa-2,6,9,12,15,18-enoyl-CoA ⇌ (6Z,9Z,12Z,15Z,18Z)-3-Hydroxytetracosapenta-6,9,12,15,18-enoyl-CoA | intracellular | 4.2.1.- | FsymDg_2076 | -
MNXR1988_i: Palmitoyl-CoA hydrolase | H2O + palmitoyl-CoA ⇌ H(+) + palmitate + CoA | intracellular | 3.1.2.2, 3.1.2.22 | FsymDg_2986 or FsymDg_0180 or FsymDg_2903 | -
MNXR44302_i: R07935 | H2O + (2E,6Z,9Z,12Z,15Z,18Z,21Z)-Tetracosahepta-2,6,9,12,15,18,21-enoyl- CoA ⇌ (6Z,9Z,12Z,15Z,18Z,21Z)-3-Hydroxytetracosahexa-6,9,12,15,18,21- enoyl-CoA | intracellular | 4.2.1.-, 4.2.1.74 | FsymDg_2076 | -